L-nicotianamine biosynthesis

Organism: Sorghum bicolor
Source: SorghumBicolorCyc table of 20230103 (computationally predicted pathway/genome database)

Identifier: PWY-5957
Synonyms: NA biosynthesis
Pathway class: Secondary Metabolite Biosynthesis
Evidence in the reference record: experimental
References: PMID 14690510

Summary (from the reference record of this pathway):
L-nicotianamine (NA) is ubiquitous throughout the plant kingdom acting as general chelator and is implicated in the maintenance of Fe homeostasis. Several studies have shown that L-nicotianamine is involved in long distance transport of metal ions and is directly associated with the regulation of metal transfer within cells [PMID 12782722]. L-nicotianamine is present in all plant organs but is never secreted out. Thus, NA has a physiological role in iron-trafficking internally [PMID 10069850]. Studies with transgenic Nicotiana tabacum plants have shown that L-nicotianamine affects flower morphogenesis at very low concentrations, normal flower development requires higher NA concentrations. L-nicotianamine and iron are required for normal flower development [PMID 12782722].

Reaction steps:
1. S-adenosyl-L-methionine => 3 H+ + L-nicotianamine + 3 S-methyl-5'-thioadenosine (EC 2.5.1.43; 2.5.1.43-RXN)
   enzyme: nicotianamine synthase, encoded by Sobic.001G151400, Sobic.001G395900

Genes (2): Sobic.001G151400, Sobic.001G395900
